# Phytohormone action > ethylene > perception and signal transduction > signal transducer (EIN2)

Organism: Petunia axillaris
Source: MapMan bin assignment (PLAZA 5.0)

Genes assigned to this bin (1):
- Peaxi162Scf00123g00089

Identifier: 11.5.2.6
Parent bin: Phytohormone action > ethylene > perception and signal transduction
